Pathway: Novobiocin biosynthesis - Algoriphagus sanaruensis
KEGG pathway alm00401
Organism: Algoriphagus sanaruensis (Prokaryotes > Bacteria > Bacteroidota > Algoriphagus)
Projected from a reference pathway through KEGG orthologs, so not all of it need apply to this organism.
Class: Metabolism > Biosynthesis of other secondary metabolites

Reactions:
- L-Tyrosine <=> 3-(4-Hydroxyphenyl)pyruvate. L-Tyrosine + 2-Oxoglutarate <=> 3-(4-Hydroxyphenyl)pyruvate + L-Glutamate (R00734, EC 2.6.1.1, 2.6.1.9). Catalysed by aspartate aminotransferase: AO498_00600; histidinol-phosphate aminotransferase: AO498_12810, AO498_12960.
- Prephenate => 3-(4-Hydroxyphenyl)pyruvate. Prephenate + NAD+ <=> 3-(4-Hydroxyphenyl)pyruvate + CO2 + NADH + H+ (R01728, EC 1.3.1.12). Catalysed by prephenate dehydrogenase: AO498_07600.
